Flp/Tad pili in Sinimarinibacterium NLF-5-8

Genome GCF_010092425.1 (Gammaproteobacteria); 8 of 12 orthologous groups present.

- CpaB, Flp/Tad pilus assembly protein CpaB/RcpC (COG3745): GT972_RS03500 (WP_162077353.1, 316 aa)
- CpaC, Flp/Tad pilus assembly secretin CpaC/RcpA (COG4964): GT972_RS03505 (WP_162077354.1, 448 aa)
- CpaE, Flp/Tad pilus assembly ATPase CpaE/TadZ, contains N-terminal REC/TadZ_N domain (COG4963): GT972_RS03510 (WP_162077355.1, 396 aa)
- CpaF, Flp/Tad pilus assembly ATPase CpaF/TadA (COG4962): GT972_RS03515 (WP_162077356.1, 416 aa), GT972_RS11680 (WP_162078768.1, 354 aa), GT972_RS12515 (WP_162078915.1, 342 aa)
- Flp, Flp/Tad pilus pilin protein Flp (COG3847): GT972_RS15110 (WP_162079361.1, 65 aa)
- TadB, Flp/Tad pilus assembly platform protein TadB (COG4965): GT972_RS03520 (WP_238388323.1, 315 aa), GT972_RS03525 (WP_162077357.1, 313 aa)
- TadD, Flp/Tad pilus assembly pilotin TadD, contains TPR repeats (COG5010): GT972_RS03530 (WP_162077358.1, 242 aa), GT972_RS09140 (WP_162078324.1, 421 aa)
- TadE, Flp/Tad pilus assembly protein TadE/TadG (TadG includes C-terminal von Willebrand factor A (vWFA) domain) (COG4961): GT972_RS07365 (WP_162078016.1, 159 aa), GT972_RS07370 (WP_162078017.1, 209 aa), GT972_RS07380 (WP_162078019.1, 172 aa), GT972_RS07385 (WP_162078020.1, 204 aa)
Not found in this genome: CpaA (COG4960), RcpB (COG6008), TadC (COG2064), TadF (COG6007)
